Pseudomonas lini BS3782
=======================

Carbohydrate-active enzymes of this genome, by CAZy family (locus or protein name [GenBank protein]).
Taxonomy ID: 163011
Lineage: cellular organisms; Bacteria; Pseudomonadati; Pseudomonadota; Gammaproteobacteria; Pseudomonadales; Pseudomonadaceae; Pseudomonas
Glycoside Hydrolases (GH) in 34 proteins; GlycosylTransferases (GT) in 49 proteins; Polysaccharide Lyases (PL) in 4 proteins; Carbohydrate Esterases (CE) in 4 proteins; Carbohydrate-Binding Modules (CBM) in 8 proteins

GH3 (3): SAMN04490191_5863 [SDT64770.1]; SAMN04490191_5181 [SDT55926.1]; SAMN04490191_5700 [SDT63212.1]
GH8 (1): SAMN04490191_3875 [SDT30769.1]
GH13 (4): SAMN04490191_4400 [SDT42761.1]; SAMN04490191_4409 [SDT42978.1]; SAMN04490191_2254 [SDS76847.1]; SAMN04490191_4408 [SDT42960.1]
GH15 (1): SAMN04490191_2921 [SDT01297.1]
GH16 (1): SAMN04490191_3933 [SDT32168.1]
GH17 (1): SAMN04490191_5446 [SDT59906.1]
GH17+GT2 (1): SAMN04490191_6063 [SDT66674.1]
GH19 (1): SAMN04490191_5995 [SDT66027.1]
GH23 (3): SAMN04490191_2190 [SDS74343.1]; SAMN04490191_2785 [SDS96543.1]; SAMN04490191_5195 [SDT56144.1]
GH23+CBM50+CBM50 (1): SAMN04490191_4501 [SDT44882.1]
GH32 (1): SAMN04490191_3911 [SDT31655.1]
GH50 (1): SAMN04490191_5933 [SDT65454.1]
GH73 (1): SAMN04490191_5540 [SDT61357.1]
GH77 (1): SAMN04490191_4399 [SDT42744.1]
GH102 (1): SAMN04490191_1513 [SDS46388.1]
GH103 (2): SAMN04490191_1832 [SDS60209.1]; SAMN04490191_1840 [SDS60514.1]
GH186 (2): SAMN04490191_0631 [SDS07411.1]; SAMN04490191_6113 [SDT67085.1]
GHnc (3): SAMN04490191_3698 [SDT26425.1]; SAMN04490191_2647 [SDS91514.1]; SAMN04490191_1833 [SDS60255.1]
GT1 (2): SAMN04490191_4919 (fragment) [SDT51988.1]; SAMN04490191_4918 (fragment) [SDT51971.1]
GT2 (13): SAMN04490191_4880 [SDT51329.1]; SAMN04490191_2288 [SDS78152.1]; SAMN04490191_5528 [SDT61174.1]; SAMN04490191_2759 [SDS95539.1]; SAMN04490191_3877 [SDT30818.1]; SAMN04490191_0824 [SDS15653.1]; SAMN04490191_3936 [SDT32248.1]; SAMN04490191_4752 [SDT49359.1]; SAMN04490191_0573 [SDS04752.1]; SAMN04490191_0031 [SDR82360.1]; SAMN04490191_4125 [SDT36542.1]; SAMN04490191_0630 [SDS07354.1]; SAMN04490191_4879 [SDT51313.1]
GT2+GT2+GT4 (1): SAMN04490191_5537 [SDT61304.1]
GT4 (9): SAMN04490191_2749 [SDS95180.1]; SAMN04490191_2751 [SDS95261.1]; SAMN04490191_2425 [SDS83474.1]; SAMN04490191_3939 [SDT32314.1]; SAMN04490191_4877 [SDT51288.1]; SAMN04490191_3938 [SDT32290.1]; SAMN04490191_0103 [SDR85409.1]; SAMN04490191_0525 [SDS02605.1]; SAMN04490191_0532 [SDS02920.1]
GT4+GH176 (1): SAMN04490191_4748 [SDT49302.1]
GT5 (1): SAMN04490191_4397 [SDT42686.1]
GT9 (2): SAMN04490191_0533 [SDS02960.1]; SAMN04490191_0534 [SDS02992.1]
GT19 (1): SAMN04490191_6039 [SDT66467.1]
GT26 (1): SAMN04490191_3940 [SDT32339.1]
GT28 (1): SAMN04490191_2136 [SDS72190.1]
GT30 (1): SAMN04490191_0511 [SDS02007.1]
GT35 (1): SAMN04490191_0656 [SDS08527.1]
GT44 (2): SAMN04490191_0381 [SDR96495.1]; SAMN04490191_0382 [SDR96543.1]
GT51 (3): SAMN04490191_1447 [SDS43230.1]; SAMN04490191_2020 [SDS67695.1]; SAMN04490191_0601 [SDS06162.1]
GT73 (1): SAMN04490191_2050 [SDS68875.1]
GT83 (1): SAMN04490191_4122 [SDT36479.1]
GT104 (1): SAMN04490191_2806 [SDS97286.1]
GT119 (2): SAMN04490191_2135 [SDS72152.1]; SAMN04490191_1831 [SDS60164.1]
GT121 (1): SAMN04490191_4878 [SDT51299.1]
GTnc (2): SAMN04490191_5524 [SDT61117.1]; SAMN04490191_4302 [SDT40557.1]
PL5 (1): SAMN04490191_0037 [SDR82614.1]
PL7 (2): SAMN04490191_1529 [SDS47060.1]; SAMN04490191_3486 [SDT20396.1]
PL14 (1): SAMN04490191_4922 [SDT52035.1]
CE4 (1): SAMN04490191_5340 [SDT58362.1]
CE4+GH153 (1): SAMN04490191_0825 [SDS15707.1]
CE9 (1): SAMN04490191_2201 [SDS74770.1]
CE11 (1): SAMN04490191_2142 [SDS72417.1]
CBM48+GH13 (3): SAMN04490191_4402 [SDT42809.1]; SAMN04490191_4398 [SDT42716.1]; SAMN04490191_4407 [SDT42942.1]
CBM50 (4): SAMN04490191_6022 [SDT66294.1]; SAMN04490191_0732 [SDS11822.1]; SAMN04490191_0986 [SDS22737.1]; SAMN04490191_0479 [SDS00632.1]